Ribosome 30S subunit in Mitsuaria 7

Genome GCF_001653795.1 (Betaproteobacteria); 20 of 21 orthologous groups present.

- RpsA, Ribosomal protein S1 (COG0539): ABE85_RS11920 (WP_067274432.1, 561 aa)
- RpsB, Ribosomal protein S2 (COG0052): ABE85_RS13835 (WP_067275508.1, 248 aa)
- RpsC, Ribosomal protein S3 (COG0092): ABE85_RS20240 (WP_067278851.1, 269 aa)
- RpsD, Ribosomal protein S4 or related protein (COG0522): ABE85_RS20150 (WP_067278811.1, 207 aa)
- RpsE, Ribosomal protein S5 (COG0098): ABE85_RS20180 (WP_067278825.1, 172 aa)
- RpsF, Ribosomal protein S6 (COG0360): ABE85_RS13735 (WP_067275442.1, 120 aa)
- RpsG, Ribosomal protein S7 (COG0049): ABE85_RS20290 (WP_067070490.1, 156 aa)
- RpsH, Ribosomal protein S8 (COG0096): ABE85_RS20195 (WP_058933609.1, 131 aa)
- RpsJ, Ribosomal protein S10 (COG0051): ABE85_RS20275 (WP_067278868.1, 104 aa)
- RpsK, Ribosomal protein S11 (COG0100): ABE85_RS20155 (WP_067278814.1, 134 aa)
- RpsL, Ribosomal protein S12 (COG0048): ABE85_RS20295 (WP_067278874.1, 124 aa)
- RpsM, Ribosomal protein S13 (COG0099): ABE85_RS20160 (WP_067278817.1, 121 aa)
- RpsN, Ribosomal protein S14 (COG0199): ABE85_RS20200 (WP_067065192.1, 101 aa)
- RpsO, Ribosomal protein S15P/S13E (COG0184): ABE85_RS10105 (WP_067273461.1, 89 aa)
- RpsP, Ribosomal protein S16 (COG0228): ABE85_RS02895 (WP_067269890.1, 91 aa)
- RpsQ, Ribosomal protein S17 (COG0186): ABE85_RS20225 (WP_067278841.1, 89 aa)
- RpsR, Ribosomal protein S18 (COG0238): ABE85_RS13725 (WP_067275431.1, 96 aa)
- RpsS, Ribosomal protein S19 (COG0185): ABE85_RS20250 (WP_058933599.1, 92 aa)
- RpsT, Ribosomal protein S20 (COG0268): ABE85_RS02835 (WP_067269869.1, 98 aa)
- RpsU, Ribosomal protein S21 (COG0828): ABE85_RS10235 (WP_012346814.1, 70 aa)
Not found in this genome: RpsI (COG0103)
